# alpha-Linolenic acid metabolism - Orbus mooreae
KEGG pathway omo00592
Organism: Orbus mooreae (Prokaryotes > Bacteria > other Gammaproteobacteria > Orbus)
Genes are placed on KEGG's reference pathway by orthology. The organism may not use every step.
Class: Metabolism > Lipid metabolism

[Reactions]
- Phosphatidylcholine => (9Z,12Z,15Z)-Octadecatrienoic acid. Phosphatidylcholine + H2O <=> 1-Acyl-sn-glycero-3-phosphocholine + (9Z,12Z,15Z)-Octadecatrienoic acid (R07859, EC 3.1.1.4). Catalysed by phospholipase A1/A2: RHO11_02340.
- Phosphatidylcholine => (9Z,12Z,15Z)-Octadecatrienoic acid. Phosphatidylcholine + H2O <=> 2-Acyl-sn-glycero-3-phosphocholine + (9Z,12Z,15Z)-Octadecatrienoic acid (R07860, EC 3.1.1.32). Catalysed by phospholipase A1/A2: RHO11_02340.
